Fcgr2b
Organism: Mus musculus (translated from human by orthology)
Identifier: A0A0B4J1E6

Regulation collected from pathway and interaction resources:
- Syk (Tyrosine-protein kinase SYK) activates Fcgr2b [BioGRID, CellTalkDB, HINT, HPRD, HPRD-phos, InnateDB, KEGG, LRdb, Li2012, PhosphoNetworks, PhosphoPoint, PhosphoSite, SIGNOR, Wang, iPTMnet, phosphoELM; PMID 11141335, 9632805, 15136586, 7487883, 8663460, 9268059, 8756631, 9280292, 9295288]
- Lyn (Tyrosine-protein kinase Lyn) activates Fcgr2b [HINT, HPRD, HPRD-phos, InnateDB, PhosphoNetworks, PhosphoPoint, PhosphoSite, Reactome, SIGNOR, Wang, iPTMnet, phosphoELM; PMID 10382761, 9232445, 8756631, 9268059]
- Fyn (Tyrosine-protein kinase Fyn) activates Fcgr2b [DOMINO, HPRD, HPRD-phos, PhosphoNetworks, PhosphoPoint, PhosphoSite, Reactome, SIGNOR, SPIKE, Wang, iPTMnet, phosphoELM; PMID 17474147, 8756631, 10704309]
- Src (Proto-oncogene tyrosine-protein kinase Src) activates Fcgr2b [DOMINO, KEGG, KEGG-MEDICUS, Li2012, Reactome, SPIKE, dbPTM; PMID 17474147, 18083107, 8756631]
- Hck (Tyrosine-protein kinase HCK) activates Fcgr2b [HPRD, KEGG, PhosphoPoint, Reactome, SPIKE, Wang; PMID 9268059, 16189514]
- Acp1 acts on Fcgr2b [DEPOD; PMID 17537991]
- Blk (Tyrosine-protein kinase Blk) activates Fcgr2b [HPRD, HPRD-phos, PhosphoNetworks, PhosphoPoint, PhosphoSite, SIGNOR, Wang, iPTMnet, phosphoELM; PMID 8756631]
- Cxcl9 (C-X-C motif chemokine 9) acts on Fcgr2b [CellTalkDB, HuRI; PMID 32103204]
- Lcn2 (Neutrophil gelatinase-associated lipocalin) acts on Fcgr2b [Cellinker, Wojtowicz2020; PMID 32822567]
- Mapk1 (Mitogen-activated protein kinase 1) acts on Fcgr2b [HPRD, NetPath, PhosphoPoint, SPIKE, Wang; PMID 15081531]
- Mapk3 (Mitogen-activated protein kinase 3) acts on Fcgr2b [HPRD, NetPath, PhosphoPoint, SPIKE, Wang; PMID 15081531]
- Marchf9 (E3 ubiquitin-protein ligase MARCHF9) inhibits Fcgr2b [SIGNOR; PMID 19457934]
- Myc (Myc proto-oncogene protein) inhibits Fcgr2b [SPIKE; PMID 17093053]
- Sema3g (Semaphorin-3G) acts on Fcgr2b [Cellinker, Wojtowicz2020; PMID 32822567]
- Signalling regulators without a cited paper, each activates Fcgr2b: Ighv12-3, Ighv3-1, Ighv3-3, Ighv3-4, Ighv3-5, Ighv3-6, Ighv3-8, Ncoa1 [KEGG]; Pik3cg [Wang]
- Yy1 (Transcriptional repressor protein YY1) induces transcription of Fcgr2b [ExTRI, NTNU.Curated, TRRUST, DoRothEA confidence D; PMID 15153544, 17130130]
- Foxp3 (Forkhead box protein P3) regulates transcription of Fcgr2b [HTRIdb; PMID 20554955]
- Gata4 (Transcription factor GATA-4) induces transcription of Fcgr2b [TRRUST, DoRothEA confidence D; PMID 15153544]
- Binding partners, no direction known: Apcs [HPRD, SPIKE; PMID 11359830, 16189514]; Erg28 [HPRD, SPIKE; PMID 16169070]; Grb2 [SPIKE, Wang; PMID 15456754]; Ighg1 [HINT, Lit-BM-17, SPIKE; PMID 11567028, 23744091, 17145710]; Ighg2b [HINT, Lit-BM-17, SPIKE; PMID 11567028, 23744091, 17145710]; Ighg2c [HINT, Lit-BM-17, SPIKE; PMID 11567028, 23744091, 17145710]; Ighg3 [HINT, Lit-BM-17, SPIKE; PMID 11567028, 23744091, 17145710]; Lgals3 [HPRD, SPIKE; PMID 10704522, 16189514]; Nck1 [DOMINO, SPIKE; PMID 17474147]; Pik3r1 [BioGRID, HPRD, InnateDB; PMID 8631888, 9268059]; Plcg1 [DOMINO, InnateDB, Lit-BM-17, SPIKE; PMID 17474147]; Ptpn11 [BioGRID, Wang; PMID 10382761]